Organism: Lichenicola cladoniae. Proteins placed by automatic annotation (unreviewed entries).

Sub-pathway: phosphatidate from CDP-diacylglycerol
Step 1 of 1: CDP-diacylglycerol diphosphatase (EC 3.6.1.26). Genes: HN018_14315 (A0A6M8HVV1)
  a CDP-1,2-diacyl-sn-glycerol + H2O = a 1,2-diacyl-sn-glycero-3-phosphate + CMP + 2 H(+) [RHEA:15221]

Pathway: CDP-diacylglycerol degradation (phospholipid metabolism) in Lichenicola cladoniae.
